Protein modification > acetylation > NatB N-terminal acetylase complex > auxiliary component NAA25
Coffea canephora, MapMan bin assignment (PLAZA 5.0)

Identifier: 18.2.2.2
Parent bin: Protein modification > acetylation > NatB N-terminal acetylase complex

Genes assigned to this bin (1):
- Cc01_g14850
